Organism: Sphaerobolus stellatus SS14. Proteins placed by automatic annotation (unreviewed entries).

Sub-pathway: L-threonine from L-aspartate
Step 3 of 5: homoserine dehydrogenase (EC 1.1.1.3). Genes: M422DRAFT_193428 (A0A0C9U8Z5), M422DRAFT_61118 (A0A0C9UPT9)
  L-homoserine + NADP(+) = L-aspartate 4-semialdehyde + NADPH + H(+) [RHEA:15761]
Step 4 of 5: homoserine kinase (EC 2.7.1.39). Genes: M422DRAFT_67120 (A0A0C9US33)
  L-homoserine + ATP = O-phospho-L-homoserine + ADP + H(+) [RHEA:13985]

Not placed at a step:
Other members. Genes: M422DRAFT_33919 (A0A0C9VHN4)

Pathway: L-threonine biosynthesis (amino-acid biosynthesis) in Sphaerobolus stellatus SS14.
